Organism: Cardamine hirsuta
Source: MapMan bin assignment (PLAZA 5.0)

Genes assigned to this bin (1):
- CARHR231560

MapMan bin: Lipid metabolism > glycerolipid biosynthesis > cardiolipin > cardiolipin deacylase
Identifier: 5.2.8.2
Parent bin: Lipid metabolism > glycerolipid biosynthesis > cardiolipin
